Synaptic vesicle cycle - Peromyscus leucopus (white-footed mouse)
KEGG pathway pleu04721
Organism: Peromyscus leucopus (white-footed mouse) (Eukaryotes > Animals > Mammals > Rodents)
Genes are placed on KEGG's reference pathway by orthology. The organism may not use every step.
Class: Organismal Systems > Nervous system

Communication between neurons is mediated by the release of neurotransmitter from synaptic vesicles (SVs). At the nerve terminal, SVs cycle through repetitive episodes of exocytosis and endocytosis. SVs are filled with neurotransmitters by active transport. The loaded SVs are then docked at a specialized region of the presynaptic plasma membrane known as the active zone, where they undergo a priming reaction. Upon arrival of an action potential, Ca2+ enters through voltage-gated channels and neurotransmitter is released by exocytosis, usually in less than a millisecond. After fusion, the vesicle is retrieved by endocytosis and reloaded for another round of exocytosis.

## Interactions and regulation (reference wiring, genes placed by orthology)
Key: -> activation, -| inhibition, => induced expression, =| repressed expression, --- binding, -+- dissociation, ..> indirect effect, -/- lost interaction, ... state change.
Clta/Cltb/Cltc --- Ap2a1 group (Ap2a1, Ap2a2, Ap2b1, Ap2m1, Ap2s1)
Rab3a --- Rims1
Stxbp1 --- Stx1a group (Stx1a, Stx2, Stx3, Stx1b, 114682171 [STX1B_2_3], 114689148 [STX1B_2_3])
Stx1a group --- Snap25
Vamp2 --- Stx1a group
Calcium cation --- Syt1
Stx1a group --- Vamp2

## Genes
Dnm3 (114689964): dynamin-3 isoform X1 [K01528; EC 3.6.5.5]
Dnm1 (114703797): dynamin-1 isoform X1 [K01528; EC 3.6.5.5]
Atp6v1h (114709688): V-type proton ATPase subunit H isoform X1 [K02144]
Atp6v1a (114694973): V-type proton ATPase catalytic subunit A [K02145; EC 7.1.2.2]
Atp6v0d1 (114681039): V-type proton ATPase subunit d 1 [K02146]
Atp6v0d2 (114704111): V-type proton ATPase subunit d 2 [K02146]
Atp6v1b1 (114685687): V-type proton ATPase subunit B, kidney isoform [K02147]
Atp6v1b2 (114703115): V-type proton ATPase subunit B, brain isoform [K02147]
Atp6v1c2 (114698843): V-type proton ATPase subunit C 2 isoform X1 [K02148]
Atp6v1c1 (114699908): V-type proton ATPase subunit C 1 isoform X1 [K02148]
Atp6v1d (114697767): V-type proton ATPase subunit D [K02149]
Atp6v1e1 (114700740): V-type proton ATPase subunit E 1 [K02150]
Atp6v1e2 (114709621): V-type proton ATPase subunit E 2 [K02150]
114681843: V-type H+-transporting ATPase subunit F [K02151]
Atp6v1f (114691083): V-type proton ATPase subunit F [K02151]
Atp6v1g2 (114705810): V-type proton ATPase subunit G 2 [K02152]
Atp6v1g3 (114707200): V-type proton ATPase subunit G 3 [K02152]
Atp6v1g1 (114709033): V-type proton ATPase subunit G 1 [K02152]
Atp6v0e2 (114700111): V-type proton ATPase subunit e 2 [K02153]
Atp6v0e1 (114709485): V-type proton ATPase subunit e 1 [K02153]
Atp6v0a1 (114682831): V-type proton ATPase 116 kDa subunit a1 isoform X1 [K02154]
Tcirg1 (114694630): V-type proton ATPase 116 kDa subunit a3 [K02154]
Atp6v0a2 (114704508): LOW QUALITY PROTEIN: V-type proton ATPase 116 kDa subunit a2 [K02154]
Atp6v0a4 (114706839): V-type proton ATPase 116 kDa subunit a isoform X1 [K02154]
Atp6v0c (114680749): V-type proton ATPase 16 kDa proteolipid subunit [K02155]
Atp6v0b (114709373): V-type proton ATPase 21 kDa proteolipid subunit [K03661]
Cacna1a (114684157): voltage-dependent P/Q-type calcium channel subunit alpha-1A [K04344]
Stx1a (114686009): syntaxin-1A [K04560]
Clta (114710579): clathrin light chain A isoform X1 [K04644]
Cltb (114689461): clathrin light chain B isoform X1 [K04645]
Cltc (114699278): clathrin heavy chain 1 isoform X1 [K04646]
Cacna1b (114692733): voltage-dependent N-type calcium channel subunit alpha-1B [K04849]
Slc6a1 (114689625): sodium- and chloride-dependent GABA transporter 1 isoform X1 [K05034]
Slc6a2 (114694530): sodium-dependent noradrenaline transporter [K05035]
Slc6a3 (114696105): sodium-dependent dopamine transporter [K05036]
Slc6a4 (114691461): sodium-dependent serotonin transporter [K05037]
Slc6a5 (114700518): sodium- and chloride-dependent glycine transporter 2 [K05038]
Slc6a9 (114709358): sodium- and chloride-dependent glycine transporter 1 isoform X1 [K05038]
Slc6a7 (114707385): LOW QUALITY PROTEIN: sodium-dependent proline transporter [K05040]
Slc6a11 (114689624): sodium- and chloride-dependent GABA transporter 3 [K05044]
Slc6a12 (114700728): sodium- and chloride-dependent betaine transporter isoform X1 [K05045]
Slc6a13 (114700729): LOW QUALITY PROTEIN: sodium- and chloride-dependent GABA transporter 2 [K05046]
Slc1a1 (114710314): excitatory amino acid transporter 3 [K05612]
Slc1a2 (114699010): excitatory amino acid transporter 2 isoform X2 [K05613]
Slc1a3 (114697357): LOW QUALITY PROTEIN: excitatory amino acid transporter 1 [K05614]
114684914: excitatory amino acid transporter 4-like [K05617]
Slc1a6 (114685705): excitatory amino acid transporter 4 isoform X1 [K05617]
Slc1a7 (114707590): excitatory amino acid transporter 5 [K05618]
Nsf (114702272): vesicle-fusing ATPase isoform X1 [K06027; EC 3.6.4.6]
Rab3a (114688969): ras-related protein Rab-3A [K07882]
Slc18a2 (114701064): synaptic vesicular amine transporter [K08155]
Slc18a1 (114703116): chromaffin granule amine transporter [K08155]
114682171: syntaxin-1A-like [K08486]
114689148: syntaxin-3 [K08486]
Stx2 (114693687): syntaxin-2 isoform X1 [K08486]
Stx3 (114703398): syntaxin-3 isoform X4 [K08486]
Stx1b (114704391): syntaxin-1B isoform X2 [K08486]
Ap2a1 (114684332): AP-2 complex subunit alpha-1 isoform X1 [K11824]
Ap2a2 (114693867): AP-2 complex subunit alpha-2 isoform X1 [K11824]
Ap2b1 (114707711): AP-2 complex subunit beta isoform X1 [K11825]
Ap2m1 (114683309): AP-2 complex subunit mu isoform X1 [K11826]
Ap2s1 (114681438): AP-2 complex subunit sigma [K11827]
Slc17a7 (114687164): vesicular glutamate transporter 1 isoform X1 [K12302]
Slc17a6 (114700522): vesicular glutamate transporter 2 [K12302]
Slc17a8 (114700634): vesicular glutamate transporter 3 [K12302]
Vamp2 (114693156): vesicle-associated membrane protein 2 [K13504]
Slc18a3 (114699323): vesicular acetylcholine transporter [K14636]
Slc32a1 (114706741): vesicular inhibitory amino acid transporter [K15015]
Syt1 (114695637): synaptotagmin-1 [K15290]
Rims1 (114692328): regulating synaptic membrane exocytosis protein 1 isoform X1 [K15291]
Stxbp1 (114703820): syntaxin-binding protein 1 isoform X1 [K15292]
Unc13a (114687947): protein unc-13 A/B/C [K15293]
Unc13c (114690444): protein unc-13 A/B/C [K15293]
Unc13b (114703217): protein unc-13 A/B/C [K15293]
Cplx2 (114689471): complexin-1/2 [K15294]
Cplx1 (114691840): complexin-1/2 [K15294]
Cplx4 (114685739): complexin-3/4 [K15295]
Cplx3 (114690343): complexin-3/4 [K15295]
Napa (114681417): alpha-soluble NSF attachment protein [K15296]
Snap25 (114703662): synaptosomal-associated protein 25 isoform X1 [K18211]
Dnm2 (114695226): dynamin-2 isoform X1 [K23484; EC 3.6.5.5]
